GDP-L-fucose biosynthesis via de novo pathway in Hydrogenophaga crocea

Class: Nucleotide-sugar biosynthesis. Proteins placed by automatic annotation (unreviewed entries).

Sub-pathway: GDP-L-fucose from GDP-alpha-D-mannose
Step 2 of 2: GDP-L-fucose synthase (EC 1.1.1.271). Genes: fcl (G9Q37_00420, A0A6G8IC24), fcl (G9Q37_18415, A0A6G8ILL9)
  GDP-beta-L-fucose + NADP(+) = GDP-4-dehydro-alpha-D-rhamnose + NADPH + H(+) [RHEA:18885]
